TRIM4
Organism: Homo sapiens

Predicted complexes listed under this subunit:
1. SLC16A7, FPR2, GPR155, NIPA2, TRIM4 [hu.MAP3]